MapMan bin: misc > rhodanese
Species: Eucalyptus grandis
Database: MapMan bin assignment (MapMan 3, Phytozome 201)
Identifier: 26.23
Parent bin: misc

Genes assigned to this bin (7):
- EUGRSUZ_K01824
- LOC104426375 (rhodanese-like domain-containing protein 10)
- LOC104421460 (rhodanese-like/PpiC domain-containing protein 12, chloroplastic)
- XM_030624528.1
- LOC104414681 (rhodanese-like domain-containing protein 6)
- LOC104454473 (rhodanese-like domain-containing protein 7)
- LOC104425913 (rhodanese-like domain-containing protein 4A, chloroplastic)
